L-phenylalanine biosynthesis in Flavobacterium lacus

Class: Amino-acid biosynthesis. Proteins placed by automatic annotation (unreviewed entries).

Sub-pathway: phenylpyruvate from prephenate
Step 1 of 1: prephenate dehydratase (EC 4.2.1.51). Genes: B0I10_10214 (A0A328WV50)
  prephenate + H(+) = 3-phenylpyruvate + CO2 + H2O [RHEA:21648]
